spermine and spermidine degradation I

Organism: Calotropis gigantea
Source: CgiganteaCyc enzyme list, placed on PMN pathways by enzyme name (computationally predicted pathway/genome database)

Identifier: PWY-6117
Synonyms: polyamine degradation I
Pathway class: Spermine and Spermidine Degradation
Expected taxonomic range: Opisthokonta; Apicomplexa
References: PMID 13678416, 16756494, 15221502, 17371265

Summary (from the reference record of this pathway):
General Background Polyamines such as spermine and spermidine are required for normal cellular function through their interaction with cellular macromolecules. They are critical regulators of cell growth, differentiation and death. Their metabolism is complex and many mechanisms regulate their levels to maintain polyamine homeostasis, including transcriptional, translational and post-translational regulation. Polyamine research has been of particular interest in the development of drugs to treat parasitic infections and cancer. Polyamines are found in all forms of life with the exception of the Methanobacteriales and Halobacteriales orders of archaea. In eukaryotic cells, the three polyamines spermine, spermidine and putrescine are biosynthesized from L-arginine (via L-ornithine) and L-methionine (see pathways spermine biosynthesis, spermidine biosynthesis I and putrescine biosynthesis III). Their degradation has been described as a retroconversion (or counter-conversion) of the biosynthetic process. Reviewed in [PMID 13678416] and [PMID 16756494]. Also see putrescine degradation III. About This Pathway In mammalian cells, the main mechanism for spermine and spermidine degradation involves the use of acetyl-CoA to convert them to N1-acetylated derivatives in the cytosol (a rate-limiting, or regulatory step) controlled by the inducible enzyme spermidine/spermine N1-acetyltransferase. This is followed by oxidation of the N1-acetylated derivatives in perosxisomes by a peroxisomal polyamine oxidase that has a preference for acetylated substrates. In addition, a cytosolic spermine oxidase degrades spermine to spermidine. The 3-aminopropanal formed in this reaction is an intermediate in β-alanine biosynthesis (see β-alanine biosynthesis I and β-alanine biosynthesis). The metabolic fate of 3-acetamidopropanal is unclear, although it may be metabolized within peroxisomes by aldehyde and alcohol dehydrogenases and may give rise to β-alanine via EC 3.5.1.21 (reviewed in [PMID 15221502]). Hydrogen peroxide may be degraded by peroxisomal catalase. In addition to their retroconversion to spermidine or putrescine, the N1-acetylated derivatives are also be exported from normal cells into the extracellular environment, as is putrescine. However, they are found in high concentration inside cancer cells, which links altered polyamine metabolism with carcinogenesis. This is an active field of research. The direct conversion of spermine to spermidine without acetylation, via spermine oxidase, is a more recent discovery and its significance to polyamine metabolism is under investigation. Reviewed in [PMID 13678416, 16756494] and [PMID 17371265].

Steps:
1. acetyl-CoA + spermine => N1-acetylspermine + coenzyme A + H+ (EC 2.3.1.57; RXN-9939)
   no enzyme is linked to this step in the database
2. N1-acetylspermine + dioxygen + H2O => spermidine + 3-acetamidopropanal + hydrogen peroxide (EC 1.5.3.13; RXN-9940)
   no enzyme is linked to this step in the database
3. spermine + dioxygen + H2O => spermidine + 3-aminopropanal + hydrogen peroxide (EC 1.5.3.17, 1.5.3.16; RXN-9015)
   enzyme: spermine oxidase, encoded by CAL_G010649, CAL_G016265, CAL_G001828, CAL_G007860, CAL_G007143, CAL_G012434, CAL_G001159, CAL_G000922
4. acetyl-CoA + spermidine => N1-acetylspermidine + H+ + coenzyme A (EC 2.3.1.57; SPERMACTRAN-RXN)
   enzyme: diamine N-acetyltransferase, encoded by CAL_G011688
   follows step 2
5. N1-acetylspermidine + dioxygen + H2O => putrescine + 3-acetamidopropanal + hydrogen peroxide (EC 1.5.3.13, 1.5.3.17; RXN-12091)
   enzyme: N1-acetylspermidine oxidase, encoded by CAL_G010649, CAL_G016265, CAL_G001828, CAL_G007860, CAL_G007143, CAL_G012434, CAL_G001159, CAL_G000922

Genes (9): CAL_G010649, CAL_G016265, CAL_G001828, CAL_G007860, CAL_G007143, CAL_G012434, CAL_G001159, CAL_G000922, CAL_G011688
